Proteasome - Anguilla anguilla (European eel)
KEGG pathway aang03050
Organism: Anguilla anguilla (European eel) (Eukaryotes > Animals > Fishes > other Teleostei)
Genes are placed on KEGG's reference pathway by orthology. The organism may not use every step.
Class: Genetic Information Processing > Folding, sorting and degradation

The proteasome is a protein-destroying apparatus involved in many essential cellular functions, such as regulation of cell cycle, cell differentiation, signal transduction pathways, antigen processing for appropriate immune responses, stress signaling, inflammatory responses, and apoptosis. It is capable of degrading a variety of cellular proteins in a rapid and timely fashion and most substrate proteins are modified by ubiquitin before their degradation by the proteasome. The proteasome is a large protein complex consisting of a proteolytic core called the 20S particle and ancillary factors that regulate its activity in various ways. The most common form is the 26S proteasome containing one 20S core particle and two 19S regulatory particles that enable the proteasome to degrade ubiquitinated proteins by an ATP-dependent mechanism. Another form is the immunoproteasome containing two 11S regulatory particles, PA28 alpha and PA28 beta, which are induced by interferon gamma under the conditions of intensified immune response. Other regulatory particles include PA28 gamma and PA200. Although PA28 gamma also belongs to a family of activators of the 20S proteasome, it is localized within the nucleus and forms a homoheptamer. PA28 gamma has been implicated in the regulation of cell cycle progression and apoptosis. PA200 has been identified as a large nuclear protein that stimulates proteasomal hydrolysis of peptides.

## Genes
- adrm1 (118207748): proteasomal ubiquitin receptor ADRM1 [K06691]
- 118208909: 20S proteasome subunit alpha 1 [K02730; EC 3.4.25.1]
- psmd2 (118209647): 26S proteasome non-ATPase regulatory subunit 2 [K03028]
- 118209685: 20S proteasome subunit alpha 2 [K02726; EC 3.4.25.1]
- psma6a (118209750): proteasome subunit alpha type-6a [K02730; EC 3.4.25.1]
- psmd8 (118209820): 26S proteasome non-ATPase regulatory subunit 8 [K03031]
- 118210637: 20S proteasome subunit alpha 4 [K02731; EC 3.4.25.1]
- psmd6 (118211009): 26S proteasome non-ATPase regulatory subunit 6 [K03037]
- psma5 (118211601): proteasome subunit alpha type-5 [K02729; EC 3.4.25.1]
- psmf1 (118211946): proteasome inhibitor PI31 subunit [K06700]
- psmb7 (118212208): proteasome subunit beta type-7 isoform X1 [K02739; EC 3.4.25.1]
- psma3 (118212772): proteasome subunit alpha type-3 [K02727; EC 3.4.25.1]
- psma1 (118215025): proteasome subunit alpha type-1 [K02725; EC 3.4.25.1]
- psma4 (118215152): proteasome subunit alpha type-4 [K02728; EC 3.4.25.1]
- psmd13 (118215291): 26S proteasome non-ATPase regulatory subunit 13 [K03039]
- 118215404: 26S proteasome regulatory subunit N8 [K03038]
- 118217396: 26S proteasome regulatory subunit N6 [K03036]
- 118217415: 26S proteasome regulatory subunit N3 [K03033]
- psme4a (118217553): proteasome activator complex subunit 4A isoform X1 [K06699]
- 118217686: 20S proteasome subunit beta 6 [K02732; EC 3.4.25.1]
- 118218838: interferon gamma 1-like [K04687]
- psmd12 (118219620): 26S proteasome non-ATPase regulatory subunit 12 [K03035]
- 118220134: 26S proteasome regulatory subunit N6 [K03036]
- psmc5 (118220862): 26S proteasome regulatory subunit 8 isoform X1 [K03066]
- 118221026: 26S proteasome regulatory subunit N3 [K03033]
- 118221051: 20S proteasome subunit beta 6 [K02732; EC 3.4.25.1]
- psme4b (118221139): proteasome activator complex subunit 4B isoform X1 [K06699]
- psmb3 (118221810): proteasome subunit beta type-3 [K02735; EC 3.4.25.1]
- psme3 (118221827): proteasome activator complex subunit 3 [K06698]
- psmd14 (118223601): 26S proteasome non-ATPase regulatory subunit 14 [K03030]
- psmb6 (118223666): proteasome subunit beta type-6 [K02738; EC 3.4.25.1]
- psmd1 (118224711): 26S proteasome non-ATPase regulatory subunit 1 [K03032]
- 118224768: 20S proteasome subunit alpha 4 [K02731; EC 3.4.25.1]
- psme1 (118224939): proteasome activator complex subunit 1 [K06696]
- psme2 (118224944): proteasome activator complex subunit 2 [K06697]
- 118225134: 20S proteasome subunit beta 11 [K11598; EC 3.4.25.1]
- pomp (118226369): proteasome maturation protein [K11599]
- 118227760: 26S proteasome regulatory subunit N8 [K03038]
- psmc3 (118227774): 26S proteasome regulatory subunit 6A [K03065]
- 118229019: 20S proteasome subunit alpha 1 [K02730; EC 3.4.25.1]
- 118230485: 26S proteasome regulatory subunit N10 [K03029]
- psmc1b (118230718): proteasome 26S subunit, ATPase 1b [K03062]
- psmc2 (118231515): 26S proteasome regulatory subunit 7 [K03061]
- 118232855: proteasome activator subunit 2 (PA28 beta) [K06697]
- psmb2 (118232913): proteasome subunit beta type-2 [K02734; EC 3.4.25.1]
- psmb13a (118232972): proteasome 20S subunit beta 13a [K02739; EC 3.4.25.1]
- psmb8a (118232974): proteasome subunit beta type-8 [K02740; EC 3.4.25.1]
- psmb9a (118232978): proteasome subunit beta type-9 [K02741; EC 3.4.25.1]
- psmb12 (118232979): proteasome 20S subunit beta 12 [K02738; EC 3.4.25.1]
- 118232999: 26S proteasome regulatory subunit T2 [K03062]
- 118233031: 20S proteasome subunit alpha 4 [K02731; EC 3.4.25.1]
- psmb10 (118233605): proteasome subunit beta type-10 [K02739; EC 3.4.25.1]
- psmc4 (118233770): 26S proteasome regulatory subunit 6B [K03063]
- si:rp71-45k5.4 (118233854): proteasome_alpha_type_2 domain-containing protein [K02726; EC 3.4.25.1]
- psmb4 (118233953): proteasome subunit beta type-4 [K02736; EC 3.4.25.1]
- psmb5 (118234058): proteasome subunit beta type-5 [K02737; EC 3.4.25.1]
- 118234065: 20S proteasome subunit beta 11 [K11598; EC 3.4.25.1]
- psmd4a (118234688): 26S proteasome non-ATPase regulatory subunit 4a [K03029]
- 118235295: 20S proteasome subunit beta 1 [K02738; EC 3.4.25.1]
- 118236117: 26S proteasome regulatory subunit N12 [K03031]
- psmd9 (118237265): 26S proteasome non-ATPase regulatory subunit 9 [K06693]
- psmc6 (118237577): 26S proteasome regulatory subunit 10B [K03064]

## Related pathways
- Ubiquitin mediated proteolysis
